Pentose and glucuronate interconversions in Xanthomonas phaseoli pv. manihotis str. CIO151
Subsystem of Xam_Biomass&Xanthan(completed_mar15)_model (davidoctaviobotero/Xpm_metabolic_model), a genome-scale metabolic model of Xanthomonas phaseoli pv. manihotis str. CIO151. It holds 3 reactions and 2 genes.
The model file names no subsystems; reactions are grouped by the subsystem or pathway that their identifiers have in BiGG, VMH, KEGG or MetaCyc, so a group may be only a fragment of its pathway.

1. D-Glucuronate ketol-isomerase, EC 5.3.1.12
   D-Fructuronate <-> D-Glucuronate  (cytosol)
   Genes: 1185660.4.peg.4092

2. L-Arabinose ketol-isomerase, EC 5.3.1.4
   L-Arabinose <-> L-Ribulose  (cytosol)
   Genes: 1185660.4.peg.3417

3. D-Galacturonate ketol-isomerase, EC 5.3.1.12
   D-Tagaturonate <-> D-Galacturonate  (cytosol)
   Genes: 1185660.4.peg.4092

Genes: 1185660.4.peg.4092, 1185660.4.peg.3417